Biotin biosynthesis in Kribbella rubisoli

Class: Cofactor biosynthesis. Proteins placed by automatic annotation (unreviewed entries).

Sub-pathway: 7,8-diaminononanoate from 8-amino-7-oxononanoate (SAM route)
Step 1 of 1: adenosylmethionine--8-amino-7-oxononanoate transaminase (EC 2.6.1.62). Genes: bioA (EV645_1632, A0A4Q7X8L4)
  (8S)-8-amino-7-oxononanoate + S-adenosyl-L-methionine = S-adenosyl-4-methylsulfanyl-2-oxobutanoate + (7R,8S)-7,8-diammoniononanoate [RHEA:16861]

Sub-pathway: biotin from 7,8-diaminononanoate
Step 1 of 2: dethiobiotin synthase (EC 6.3.3.3). Genes: bioD (EV645_1630, A0A4Q7XA33)
  (7R,8S)-7,8-diammoniononanoate + CO2 + ATP = (4R,5S)-dethiobiotin + ADP + phosphate + 3 H(+) [RHEA:15805]
Step 2 of 2: biotin synthase (EC 2.8.1.6). Genes: bioB (EV645_1639, A0A4Q7X8S5)
  (4R,5S)-dethiobiotin + (sulfur carrier)-SH + 2 reduced [2Fe-2S]-[ferredoxin] + 2 S-adenosyl-L-methionine = (sulfur carrier)-H + biotin + 2 5'-deoxyadenosine + 2 L-methionine + 2 oxidized [2Fe-2S]-[ferredoxin] [RHEA:22060]
